Fructose and mannose metabolism - Mesomycoplasma dispar
KEGG pathway mds00051
Organism: Mesomycoplasma dispar (Prokaryotes > Bacteria > Mycoplasmatota > Mesomycoplasma)
Derived from the reference map by orthology, which does not show that the pathway is active here.
Class: Metabolism > Carbohydrate metabolism

[Reactions]
* D-Fructose 6-phosphate <=> D-Mannose 6-phosphate. D-Mannose 6-phosphate <=> D-Fructose 6-phosphate (R00772, EC 5.3.1.8). Catalysed by mannose-6-phosphate isomerase: MDIS_02785.
* D-Fructose 6-phosphate => D-Fructose 1,6-bisphosphate. ATP + D-Fructose 6-phosphate <=> ADP + D-Fructose 1,6-bisphosphate (R00756, EC 2.7.1.11). Catalysed by 6-phosphofructokinase 1: MDIS_03415.
* D-Fructose 1,6-bisphosphate <=> D-Glyceraldehyde 3-phosphate. D-Fructose 1,6-bisphosphate <=> Glycerone phosphate + D-Glyceraldehyde 3-phosphate (R01068, EC 4.1.2.13). Catalysed by fructose-bisphosphate aldolase, class II: MDIS_00070.
* D-Glyceraldehyde 3-phosphate <=> Glycerone phosphate (R01015, EC 5.3.1.1). Catalysed by triosephosphate isomerase (TIM): MDIS_03810.
* D-Fructose 1-phosphate <=> Glycerone phosphate + D-Glyceraldehyde (R02568, EC 4.1.2.13). Catalysed by fructose-bisphosphate aldolase, class II: MDIS_00070.
* D-Fructose => D-Fructose 1-phosphate. Protein N(pi)-phospho-L-histidine + D-Fructose <=> Protein histidine + D-Fructose 1-phosphate (R03232, EC 2.7.1.202). Catalysed by fructose PTS system EIIBC or EIIC component: MDIS_02795.
* D-Allose 6-phosphate <=> D-Allulose 6-phosphate (R09030, EC 5.3.1.6). Catalysed by ribose 5-phosphate isomerase B: MDIS_00795.
* D-Mannitol 1-phosphate <=> D-Fructose 6-phosphate. D-Mannitol 1-phosphate + NAD+ <=> D-Fructose 6-phosphate + NADH + H+ (R00758, EC 1.1.1.17). Catalysed by mannitol-1-phosphate 5-dehydrogenase: MDIS_00880.
* Mannitol => D-Mannitol 1-phosphate. Protein N(pi)-phospho-L-histidine + Mannitol <=> Protein histidine + D-Mannitol 1-phosphate (R02704, EC 2.7.1.197). Catalysed by mannitol PTS system EIIA component: MDIS_00885; mannitol PTS system EIICBA or EIICB component: MDIS_00875.
